Organism: Arenicella xantha. Proteins placed by automatic annotation (unreviewed entries).

Other members. Genes: efp (DFR28_102188, A0A395JJ10)

Pathway: polypeptide chain elongation (protein biosynthesis) in Arenicella xantha.
